A KEGG organism pathway
Organism: Actinobaculum sp. 313 (Prokaryotes > Bacteria > Actinomycetota > Actinobaculum)
Derived from the reference map by orthology, which does not show that the pathway is active here.

[Genes]
mfd (DDD63_02570): transcription-repair coupling factor [K03723; EC 5.6.2.4]
DDD63_08105: excinuclease ABC subunit B [K03702]
DDD63_04630: hypothetical protein [K03657; EC 5.6.2.4]
DDD63_09075: ATP-dependent DNA helicase [K03657; EC 5.6.2.4]

This pathway is Nucleotide excision repair - Actinobaculum sp. 313.
KEGG pathway actt03420
Class: Genetic Information Processing > Replication and repair
